Organism: Monosporascus ibericus. Proteins placed by automatic annotation (unreviewed entries).

Sub-pathway: acetoacetate and fumarate from L-phenylalanine
Step 6 of 6: fumarylacetoacetase (EC 3.7.1.2). Genes: DL764_002160 (A0A4Q4TP19), DL764_001433 (A0A4Q4TR52), DL764_007504 (A0A4V1X9K3)
  4-fumarylacetoacetate + H2O = acetoacetate + fumarate + H(+) [RHEA:10244]

Not placed at a step:
Other members. Genes: DL764_004073 (A0A4Q4TGV1), DL764_002922 (A0A4Q4TMM6), DL764_001434 (A0A4Q4TUI4)

Pathway: L-phenylalanine degradation (amino-acid degradation) in Monosporascus ibericus.
